ABC transporters - Actinomyces viscosus
KEGG pathway avc02010
Organism: Actinomyces viscosus (Prokaryotes > Bacteria > Actinomycetota > Actinomyces)
Projected from a reference pathway through KEGG orthologs, so not all of it need apply to this organism.
Class: Environmental Information Processing > Membrane transport

[Interactions and regulation (reference wiring, genes placed by orthology)]
- Orthophosphate is linked to the complex of pstB3 + pstA + pstC + pstS3 (relation type not given).
- Teichoic acid is linked to the complex of tagH_1 + NCTC10951_00264 [tagG] (relation type not given).
- Alkanesulfonate is linked to the complex of ssuB + cmpB + NCTC10951_00695 [ssuA] (relation type not given).
- Thiamine is linked to the complex of fbpC2 + modB + thiB (relation type not given).
- Molybdate is linked to the complex of glnQ + modA (relation type not given).
- L-Glutamate is linked to the complex of artM_2 + yecS_2 + artQ + peb1A (relation type not given).
- Maltose/Maltodextrin is linked to ugpC (relation type not given).
- Betaine/Choline/L-Proline is linked to the complex of proV_2 + proW + opuAC (relation type not given).
- Betaine/Choline/L-Proline is linked to the complex of proV_1 + yehY_1/yehY_2 + opuCC (relation type not given).
- Galactose oligosaccharide/Cyclomaltodextrin/Maltodextrin is linked to the complex of ugpC + malG + malF_1 + cycB (relation type not given).
- Melibiose/Raffinose/Isomaltotriose is linked to the complex of ugpC + ycjP_5 + ycjO_3 + NCTC10951_00983 [msmE] (relation type not given).
- Mannitol/D-Sorbitol is linked to ugpC (relation type not given).
- D-Methionine is linked to the complex of metN + metP + metQ (relation type not given).
- Sucrose/Maltose/alpha,alpha-Trehalose is linked to the complex of NCTC10951_02203 [aglE] + ugpC (relation type not given).
- Oligopeptide is linked to the complex of gsiA_5 + gsiD_3 + dppB_2 + oppA_2 (relation type not given).
- alpha,alpha-Trehalose/Maltose is linked to the complex of ycjP_6 + ycjO_4 + NCTC10951_01238 [thuE] (relation type not given).
- Cellobiose is linked to ugpC (relation type not given).
- alpha-1,5-L-Arabinobiose/alpha-1,5-L-Arabinotriose/alpha-1,5-L-Arabinotetraose is linked to ugpC (relation type not given).
- Chitobiose is linked to ugpC (relation type not given).
- Coelichelin/Fe-enterobactin is linked to the complex of fepB/yhfQ/yfiY + fepD_2/fepD_1/yfiZ + yusV_4/yusV_2/yusV_3 + fepG_2/fepG_1/yfhA (relation type not given).
- D-Glucose/D-Mannose is linked to the complex of ugpC + ycjP_7 + ycjO_5 + NCTC10951_01346 [gtsA] (relation type not given).
- Adenosine/Inosine/Uridine is linked to the complex of tmpC + NCTC10951_00178 [nupC] + rbsA + NCTC10951_00177 [nupB] (relation type not given).
- Zinc cation is linked to the complex of artM_1 + mntB_3 + adcA (relation type not given).
- Biotin is linked to bioY (relation type not given).
- Biotin is linked to bioY (relation type not given).

[Genes]
- NCTC10951_00695: ABC-type taurine transport system, periplasmic component [K15553]
- cmpB (NCTC10951_00694): Bicarbonate transport system permease protein CmpB [K15554]
- ssuB (NCTC10951_00693): Aliphatic sulfonates import ATP-binding protein SsuB [K15555; EC 7.6.2.14]
- modA (NCTC10951_01431): Molybdate-binding periplasmic protein precursor [K02020]
- glnQ (NCTC10951_01432): Glutamine transport ATP-binding protein GlnQ [K02017, K02018; EC 7.3.2.5]
- thiB (NCTC10951_02416): Thiamine-binding periplasmic protein precursor [K02064]
- modB (NCTC10951_02417): Molybdenum transport system permease protein modB [K02063]
- fbpC2 (NCTC10951_02418): Fe(3+) ions import ATP-binding protein FbpC 2 [K02062; EC 7.6.2.15]
- opuAC (NCTC10951_01618): Glycine betaine-binding protein precursor [K02002]
- proW (NCTC10951_01619): Glycine betaine/L-proline transport system permease protein proW [K02001]
- proV_2 (NCTC10951_01620): Glycine betaine/L-proline transport ATP-binding protein ProV [K02000; EC 7.6.2.9]
- opuCC (NCTC10951_00222): Osmoprotectant-binding protein [K05845]
- yehY_1 (NCTC10951_00220): Putative osmoprotectant uptake system permease protein yehY [K05846]
- yehY_2 (NCTC10951_00221): Putative osmoprotectant uptake system permease protein yehY [K05846]
- proV_1 (NCTC10951_00219): Glycine betaine/L-proline transport ATP-binding protein ProV [K05847; EC 7.6.2.9]
- ugpC (NCTC10951_02544): sn-glycerol-3-phosphate import ATP-binding protein UgpC [K10112; EC 7.5.2.-]
- cycB (NCTC10951_00947): Cyclodextrin-binding protein precursor [K15770]
- malF_1 (NCTC10951_00948): Maltose transport system permease protein malF [K15771]
- malG (NCTC10951_00949): Maltose transport system permease protein malG [K15772]
- NCTC10951_00983: maltose ABC transporter periplasmic protein [K10117]
- ycjO_3 (NCTC10951_00982): Inner membrane ABC transporter permease protein ycjO [K10118]
- ycjP_5 (NCTC10951_00981): Inner membrane ABC transporter permease protein ycjP [K10119]
- NCTC10951_02203: Bacterial extracellular solute-binding protein [K10232]
- NCTC10951_01238: Probable ABC transporter-binding protein DR_1438 precursor [K10236]
- ycjO_4 (NCTC10951_01237): Inner membrane ABC transporter permease protein ycjO [K10237]
- ycjP_6 (NCTC10951_01236): Inner membrane ABC transporter permease protein ycjP [K10238]
- tmpC (NCTC10951_00175): Purine nucleoside receptor A [K07335]
- NCTC10951_00177: D-allose transporter subunit [K23535]
- NCTC10951_00178: ABC-type uncharacterized transport system, permease component [K23536]
- rbsA (NCTC10951_00176): Ribose import ATP-binding protein RbsA [K23537]
- NCTC10951_01346: P39 [K17315]
- ycjO_5 (NCTC10951_01345): Inner membrane ABC transporter permease protein ycjO [K17316]
- ycjP_7 (NCTC10951_01344): Inner membrane ABC transporter permease protein ycjP [K17317]
- pstS3 (NCTC10951_02743): Antigen Ag88 [K02040]
- pstC (NCTC10951_02744): Phosphate transport system permease protein pstC [K02037]
- pstA (NCTC10951_02745): Phosphate transport system permease protein pstA [K02038]
- pstB3 (NCTC10951_02746): Phosphate import ATP-binding protein PstB 3 [K02036; EC 7.3.2.1]
- peb1A (NCTC10951_01031): PEB1 [K10005]
- artQ (NCTC10951_01029): Arginine transport system permease protein ArtQ [K10006]
- yecS_2 (NCTC10951_01028): Inner membrane amino-acid ABC transporter permease protein yecS [K10007]
- artM_2 (NCTC10951_01032): Arginine transport ATP-binding protein ArtM [K10008; EC 7.4.2.1]
- metQ (NCTC10951_02119): Methionine-binding lipoprotein metQ precursor [K02073]
- metP (NCTC10951_02120): Methionine import system permease protein MetP [K02072]
- metN (NCTC10951_02121): Methionine import ATP-binding protein MetN [K02071]
- oppA_2 (NCTC10951_01684): Stage 0 sporulation protein KA [K15580]
- dppB_2 (NCTC10951_01681): Dipeptide transport system permease protein dppB [K15581]
- gsiD_3 (NCTC10951_01680): Glutathione transport system permease protein gsiD [K15582]
- gsiA_5 (NCTC10951_01679): Glutathione import ATP-binding protein GsiA [K10823, K15583]
- fepB (NCTC10951_02810): Ferrienterobactin-binding periplasmic protein precursor [K23185]
- yhfQ (NCTC10951_02363): Putative ABC transporter substrate-binding lipoprotein yhfQ precursor [K25286]
- yfiY (NCTC10951_01438): Probable siderophore-binding lipoprotein yfiY precursor [K25286]
- fepD_2 (NCTC10951_02807): Ferric enterobactin transport system permease protein fepD [K23186]
- fepD_1 (NCTC10951_01437): Ferric enterobactin transport system permease protein fepD [K23186]
- yfiZ (NCTC10951_02362): Probable siderophore transport system permease protein yfiZ precursor [K23186]
- fepG_2 (NCTC10951_02808): Ferric enterobactin transport system permease protein fepG [K23187]
- fepG_1 (NCTC10951_01436): Ferric enterobactin transport system permease protein fepG [K23187]
- yfhA (NCTC10951_02361): Probable siderophore transport system permease protein yfhA [K23187]
- yusV_4 (NCTC10951_02809): Probable siderophore transport system ATP-binding protein YusV [K23188; EC 7.2.2.17, 7.2.2.-]
- yusV_2 (NCTC10951_01439): Probable siderophore transport system ATP-binding protein YusV [K23188; EC 7.2.2.17, 7.2.2.-]
- yusV_3 (NCTC10951_02360): Probable siderophore transport system ATP-binding protein YusV [K23188; EC 7.2.2.17, 7.2.2.-]
- adcA (NCTC10951_00530): Probable zinc transport system zinc-binding lipoprotein AdcA precursor [K09815]
- mntB_3 (NCTC10951_00528): Manganese transport system membrane protein mntB [K09816]
- artM_1 (NCTC10951_00529): Arginine transport ATP-binding protein ArtM [K09817; EC 7.2.2.20]
- bioY (NCTC10951_01686): Biotin ECF transporter S component BioY [K03523]
- NCTC10951_00264: ABC-2 type transporter [K09692]
- tagH_1 (NCTC10951_00263): Teichoic acids export ATP-binding protein TagH [K09693; EC 7.5.2.4]
- NCTC10951_02399: Uncharacterized protein conserved in bacteria [K20460]
- NCTC10951_02398: Uncharacterized protein conserved in bacteria [K20461]
- drrA_13 (NCTC10951_02400): Daunorubicin/doxorubicin resistance ATP-binding protein DrrA [K20459]
- NCTC10951_00783: lantibiotic protection ABC transporter permease subunit, MutE/EpiE family [K20491]
- drrA_5 (NCTC10951_00784): Daunorubicin/doxorubicin resistance ATP-binding protein DrrA [K20490]
- ftsX (NCTC10951_00281): Cell division protein FtsX [K09811]
- ftsE_2 (NCTC10951_00280): Cell division ATP-binding protein FtsE [K09812]
- irtA_2 (NCTC10951_01224): Iron import ATP-binding/permease protein IrtA [K14698; EC 7.-.-.-]
- irtB_1 (NCTC10951_01223): Iron import ATP-binding/permease protein IrtB [K14699; EC 7.-.-.-]
- yheI (NCTC10951_02454): Probable multidrug resistance ABC transporter ATP-binding/permease protein YheI [K18887]
- yheH (NCTC10951_02453): Probable multidrug resistance ABC transporter ATP-binding/permease protein YheH [K18888]
- NCTC10951_00422: Probable ABC transporter ATP-binding protein HI_0664 [K16012]
- cydD (NCTC10951_00423): ATP-binding/permease protein CydD [K16013]
- yheS_2 (NCTC10951_00685): Uncharacterized ABC transporter ATP-binding protein YheS [K18230]
